Pathway: DNA replication - Pseudomonas sp. StFLB209
KEGG pathway pses03030
Organism: Pseudomonas sp. StFLB209 (Prokaryotes > Bacteria > other Gammaproteobacteria > Pseudomonas)
Projected from a reference pathway through KEGG orthologs, so not all of it need apply to this organism.
Class: Genetic Information Processing > Replication and repair

[Genes]
* PSCI_1304: exonuclease [K02342; EC 2.7.7.7]
* PSCI_2619: exonuclease [K02342; EC 2.7.7.7]
* PSCI_3605: DNA polymerase III subunit epsilon [K02342; EC 2.7.7.7]
* dnaE (PSCI_3166): DNA polymerase III subunit alpha [K02337; EC 2.7.7.7]
* PSCI_3639: DNA polymerase III subunits gamma and tau [K02343; EC 2.7.7.7]
* PSCI_5587: DNA polymerase III subunit delta' [K02341; EC 2.7.7.7]
* holA (PSCI_2583): DNA polymerase III subunit delta [K02340; EC 2.7.7.7]
* PSCI_0698: DNA polymerase III subunit chi [K02339; EC 2.7.7.7]
* PSCI_1710: DNA polymerase III subunit beta [K02338; EC 2.7.7.7]
* PSCI_2379: replicative DNA helicase [K02314; EC 5.6.2.3]
* dnaG (PSCI_1252): DNA primase [K02316; EC 2.7.7.101]
* PSCI_1160: single-stranded DNA-binding protein [K03111]
* rnhA (PSCI_3604): ribonuclease H [K03469; EC 3.1.26.4]
* rnhB (PSCI_3165): ribonuclease HII [K03470; EC 3.1.26.4]
* PSCI_1638: DNA polymerase I [K02335; EC 2.7.7.7]
* ligB (PSCI_2117): NAD-dependent DNA ligase LigB [K01972; EC 6.5.1.2]
* ligA (PSCI_3635): NAD-dependent DNA ligase LigA [K01972; EC 6.5.1.2]
